Pathway: Peroxisome - Salegentibacter sp. T436
KEGG pathway salt04146
Organism: Salegentibacter sp. T436 (Prokaryotes > Bacteria > Bacteroidota > Salegentibacter)
Projected from a reference pathway through KEGG orthologs, so not all of it need apply to this organism.
Only part of this genome's gene assignments is listed here.
Class: Cellular Processes > Transport and catabolism

Genes
  AO058_16610: isocitrate dehydrogenase [K00031; EC 1.1.1.42]
  AO058_05975: mevalonate kinase [K00869; EC 2.7.1.36]
  AO058_16830: hydroxymethylglutaryl-CoA lyase [K01640; EC 4.1.3.4]
  AO058_14745: AMP-dependent synthetase [K01897; EC 6.2.1.3]
  katE (AO058_12140): hydroperoxidase [K03781; EC 1.11.1.6]
  AO058_03815: superoxide dismutase [K04564; EC 1.15.1.1]
  AO058_14905: superoxide dismutase [K04565; EC 1.15.1.1]
